Protein processing in endoplasmic reticulum - Calliphora vicina (urban bluebottle blowfly)
KEGG pathway cvj04141
Organism: Calliphora vicina (urban bluebottle blowfly) (Eukaryotes > Animals > Insects > Diptera)
Genes are placed on KEGG's reference pathway by orthology. The organism may not use every step.
Only part of this genome's gene assignments is listed here.
Class: Genetic Information Processing > Folding, sorting and degradation

The endoplasmic reticulum (ER) is a subcellular organelle where proteins are folded with the help of lumenal chaperones. Newly synthesized peptides enter the ER via the sec61 pore and are glycosylated. Correctly folded proteins are packaged into transport vesicles that shuttle them to the Golgi complex. Misfolded proteins are retained within the ER lumen in complex with molecular chaperones. Proteins that are terminally misfolded bind to BiP and are directed toward degradation through the proteasome in a process called ER-associated degradation (ERAD). Accumulation of misfolded proteins in the ER causes ER stress and activates a signaling pathway called the unfolded protein response (UPR). In certain severe situations, however, the protective mechanisms activated by the UPR are not sufficient to restore normal ER function and cells die by apoptosis.

Interactions and regulation (reference wiring, genes placed by orthology)
* Sec13/Sec31 binds Sec23/Sec24CD/Sec24AB and Sar1.
* 135951084 [PREB] activates Sar1.
* Ero1L activates Pdi group (Pdi, CaBP1, wbl, prtp).
* 135953390 [BCAP31] binds the complex of l(1)G0320/SsRbeta/Tapdelta + 135957880 [SEC61G].
* Svip inhibits Gint3/p47 and Npl4.
* Svip binds TER94.
* Gint3/p47 binds TER94.
* Npl4 binds TER94 and Ufd1-like.
* PEK activates eIF2alpha by phosphorylation.
* eIF2alpha activates crc.
* wfs1 inhibits Atf6.
* Ire1 activates Xbp1.
* Ask1 activates 135959214 [MAP2K7].
* 135959214 [MAP2K7] activates bsk/135953745 [JNK].

Genes
* 135960373: dolichyl-diphosphooligosaccharide---protein glycosyltransferase subunit 4 [K00730]
* GCS1 (135959172): mannosyl-oligosaccharide glucosidase [K01228; EC 3.2.1.106]
* alpha-Man-Ia (135956383): mannosyl-oligosaccharide alpha-1,2-mannosidase [K01230; EC 3.2.1.113]
* 135958432: S-phase kinase-associated protein 1-like [K03094]
* eIF2alpha (135958081): translation initiation factor 2 subunit 1 [K03237]
* Hsc70-4 (135949533): heat shock 70 kDa protein cognate 4 [K03283]
* Hsc70-1 (135955804): heat shock 70 kDa protein cognate 4 [K03283]
* 135963421: heat shock protein 70 [K03283]
* 135963424: heat shock protein 70-like [K03283]
* 135963429: heat shock protein 70-like [K03283]
* 135964119: heat shock 70 kDa protein cognate 2 [K03283]
* Cul1 (135961818): cullin 1 [K03347]
* 135953100: E3 ubiquitin-protein ligase RBX1 [K03868; EC 2.3.2.32]
* Roc1a (135956783): E3 ubiquitin-protein ligase RBX1 [K03868; EC 2.3.2.32]
* Hsp83 (135953416): molecular chaperone HtpG [K04079]
* crc (135951956): cyclic AMP-dependent transcription factor ATF-4 [K04374]
* Ask1 (135949464): mitogen-activated protein kinase kinase kinase 5 [K04426; EC 2.7.11.25]
* 135959214: mitogen-activated protein kinase kinase 7 [K04431; EC 2.7.12.2]
* bsk (135950151): mitogen-activated protein kinase 8/9/10 (c-Jun N-terminal kinase) [K04440; EC 2.7.11.24]
* 135953745: mitogen-activated protein kinase 8/9/10 (c-Jun N-terminal kinase) [K04440; EC 2.7.11.24]
* Ubqn (135956355): ubiquilin [K04523]
* 135963551: ubiquitin-conjugating enzyme E2 J2 [K04554; EC 2.3.2.23]
* Ubc7 (135956723): ubiquitin-conjugating enzyme E2 G2 [K04555; EC 2.3.2.23]
* park (135950185): parkin [K04556; EC 2.3.2.31]
* Tapdelta (135961224): translocon-associated protein subunit delta [K04571]
* GCS2alpha (135959186): mannosyl-oligosaccharide alpha-1,3-glucosidase [K05546; EC 3.2.1.207]
* eff (135963303): ubiquitin-conjugating enzyme E2 D [K06689; EC 2.3.2.23]
* Stt3A (135956388): dolichyl-diphosphooligosaccharide---protein glycosyltransferase [K07151; EC 2.4.99.18]
* Stt3B (135963214): dolichyl-diphosphooligosaccharide---protein glycosyltransferase [K07151; EC 2.4.99.18]
* 135957880: protein transport protein SEC61 subunit gamma and related proteins [K07342]
* S2P (135960431): S2P endopeptidase [K07765; EC 3.4.24.85]
* Sar1 (135948648): GTP-binding protein SAR1 [K07953; EC 3.6.5.-]
* Cnx99A (135964212): calnexin [K08054]
* ERp60 (135962503): protein disulfide-isomerase A3 [K08056; EC 5.3.4.1]
* Calr (135963186): calreticulin [K08057]
* S1P (135955868): membrane-bound transcription factor site-1 protease [K08653; EC 3.4.21.112]
* Ire1 (135962654): serine/threonine-protein kinase/endoribonuclease IRE1 [K08852; EC 2.7.11.1, 3.1.26.-]
* PEK (135960419): eukaryotic translation initiation factor 2-alpha kinase 3 [K08860; EC 2.7.11.1]
* Xbp1 (135962426): X box-binding protein 1 [K09027]
* Atf6 (135962456): cyclic AMP-dependent transcription factor ATF-6 alpha [K09054]
* Hsc70Cb (135955822): heat shock protein 110kDa [K09485]
* Grp170 (135957971): hypoxia up-regulated 1 [K09486]
* Gp93 (135963292): heat shock protein 90kDa beta [K09487]
* Hsc70-3 (135958283): endoplasmic reticulum chaperone BiP [K09490; EC 5.6.1.10]
* Droj2 (135964233): DnaJ homolog subfamily A member 1 [K09502]
* DnaJ-H (135951341): DnaJ homolog subfamily A member 2 [K09503]
* shv (135949826): DnaJ homolog subfamily B member 11 [K09517]
* 135949492: DnaJ homolog subfamily B member 12 [K09518]
* 135956228: DnaJ homolog subfamily C member 1 [K09521]
* P58IPK (135949599): DnaJ homolog subfamily C member 3 [K09523]
* Csp (135954126): DnaJ homolog subfamily C member 5 [K09525]
* Sec63 (135953398): translocation protein SEC63 [K09540]
* l(2)efl (135959926): crystallin, alpha B [K09542]
* 135954290: BCL2-associated athanogene 2 [K09556]
* STUB1 (135954621): STIP1 homology and U-box containing protein 1 [K09561; EC 2.3.2.27]
* Pdi (135954831): protein disulfide-isomerase A1 [K09580; EC 5.3.4.1]
* CaBP1 (135952348): protein disulfide-isomerase A6 [K09584; EC 5.3.4.1]
* wbl (135960156): endoplasmic reticulum protein 29 [K09586]
* ergic53 (135953460): lectin, mannose-binding 1 [K10080]
* 135963454: lectin, mannose-binding 2 [K10082]
* Edem1 (135956502): ER degradation enhancer, mannosidase alpha-like 2 [K10085]
* Edem2 (135950349): ER degradation enhancer, mannosidase alpha-like 3 [K10086]
* Ube4B (135961988): ubiquitin conjugation factor E4 B [K10597; EC 2.3.2.27]
* sip3 (135949439): E3 ubiquitin-protein ligase synoviolin [K10601; EC 2.3.2.27]
* 135954870: E3 ubiquitin-protein ligase MARCH6 [K10661; EC 2.3.2.27]
* 135956892: E3 ubiquitin-protein ligase RNF5/185 [K10666; EC 2.3.2.27]
* Ero1L (135953261): ERO1-like protein alpha [K10950; EC 1.8.4.-]
* Der-1 (135951665): Derlin-1 [K11519]
* Uggt (135954656): UDP-glucose:glycoprotein glucosyltransferase [K11718; EC 2.4.1.-]
* Trp1 (135952246): translocation protein SEC62 [K12275]
* 135956222: dolichyl-diphosphooligosaccharide---protein glycosyltransferase subunit 1 (ribophorin I) [K12666]
* OstDelta (135962349): dolichyl-diphosphooligosaccharide---protein glycosyltransferase subunit 2 (ribophorin II) [K12667]
* Dad1 (135963031): dolichyl-diphosphooligosaccharide---protein glycosyltransferase subunit DAD1/OST2 [K12668]
* Ost48 (135956372): dolichyl-diphosphooligosaccharide---protein glycosyltransferase subunit DDOST/WBP1 [K12670]
* l(1)G0320 (135959110): translocon-associated protein subunit alpha [K13249]
* SsRbeta (135954377): translocon-associated protein subunit beta [K13250]
* TER94 (135961011): transitional endoplasmic reticulum ATPase [K13525]
* Yod1 (135953504): ubiquitin thioesterase OTU1 [K13719; EC 3.1.2.-]
* prtp (135956207): thioredoxin domain-containing protein 5 [K13984; EC 5.3.4.1]
* Der-2 (135959117): Derlin-2/3 [K13989]
* Sil1 (135957010): nucleotide exchange factor SIL1 [K14001]
* 135951084: prolactin regulatory element-binding protein [K14003]
* Sec13 (135963746): protein transport protein SEC13 [K14004]
* Sec31 (135962298): protein transport protein SEC31 [K14005]
* Sec23 (135963718): protein transport protein SEC23 [K14006]
* Sec24CD (135951945): protein transport protein SEC24 [K14007]
* Sec24AB (135959638): protein transport protein SEC24 [K14007]
* 135949983: endoplasmic reticulum lectin 1 [K14008]
* 135953390: B-cell receptor-associated protein 31 [K14009]
* TRAM (135956395): translocating chain-associated membrane protein 1 [K14010]
* Gint3 (135954614): UBX domain-containing protein 6 [K14011]
* p47 (135961982): UBX domain-containing protein 1 [K14012]
* Svip (135953258): small VCP/p97-interacting protein [K14014]
* Npl4 (135949616): nuclear protein localization protein 4 [K14015]
* Ufd1-like (135954306): ubiquitin fusion degradation protein 1 [K14016]
* Plap (135950039): phospholipase A-2-activating protein [K14018]
* wfs1 (135963461): wolfamin [K14020]
* Hrd3 (135963583): SEL1 protein [K14026]
* Ostgamma (135950960): dolichyl-diphosphooligosaccharide---protein glycosyltransferase subunit MAGT1/TUSC3 [K19478]
* alpha-Man-Ib (135948763): endoplasmic reticulum Man9GlcNAc2 1,2-alpha-mannosidase [K23741; EC 3.2.1.209]
* 135951882: oligosaccharyltransferase complex subunit OSTC [K26501]
* kud (135953949): transmembrane protein 258 [K26502]
* 135949043: dolichyl-diphosphooligosaccharide--protein glycosyltransferase subunit KCP2 [K28202]
